Malonyl-CoA biosynthesis in Streptomyces radiopugnans

Class: Lipid metabolism. Proteins placed by automatic annotation (unreviewed entries).

Sub-pathway: malonyl-CoA from acetyl-CoA
Step 1 of 1: acetyl-CoA carboxytransferase (EC 2.1.3.15). Genes: SAMN05216481_12118 (A0A1H9K6E3)
  N(6)-carboxybiotinyl-L-lysyl-[protein] + acetyl-CoA = N(6)-biotinyl-L-lysyl-[protein] + malonyl-CoA [RHEA:54728]
